A KEGG organism pathway
Organism: Natator depressus (flatback sea turtle) (Eukaryotes > Animals > Reptiles > Testudines)
Genes are placed on KEGG's reference pathway by orthology. The organism may not use every step.
Only part of this genome's gene assignments is listed here.

Interactions and regulation (reference wiring, genes placed by orthology)
Key: -> activation, -| inhibition, => induced expression, =| repressed expression, --- binding, -+- dissociation, ..> indirect effect, -/- lost interaction, ... state change.
L-Glutamate is linked to GRM5, GRM2 group (GRM2, GRM3, GRM4, GRM7, GRM8, 141976633 [GRM6]), GRIN3A group (GRIN3A, GRIN3B, GRIN1, GRIN2A, GRIN2C, GRIN2D), GRIA1 group (GRIA1, GRIA2, GRIA3, GRIA4), GRIK1 group (GRIK1, GRIK2, GRIK3, GRIK4, GRIK5) and SLC1A1 group (SLC1A1, SLC1A2, SLC1A3, SLC1A7, 141976683 [SLC1A2], 141977793 [SLC1A6], 141977880 [SLC1A7]) (relation type not given)
GRM5 -> 141987660 [GNAQ]; GNAS
141987660 [GNAQ] -> PLCB4 group (PLCB4, PLCB1, PLCB2, PLCB3)
PLCB4 group is linked to PRKCA/PRKCB/PRKCG via Diacylglycerol
GNAS -> ADCY1 group (ADCY1, ADCY2, ADCY3, ADCY5, ADCY6, ADCY7, ADCY8, ADCY9, ADCY4)
GRM2 group -> GNB5 group (GNB5, GNAI3, GNAI1, GNAI2, GNB1, GNG3, GNG4, GNG5, GNG7, GNG10, GNGT2, GNG12, 141981735 [GNG11])
GNB5 group -| ADCY2 group (ADCY1, ADCY2, ADCY3, ADCY5, ADCY6, ADCY7, ADCY8, ADCY9, ADCY4, GABRR3, GABRR1, 141983901 [GABRR])
Calcium cation/Sodium cation is linked to GRIN3A group (relation type not given)
Sodium cation is linked to GRIA1 group (relation type not given)
L-Adrenaline/L-Noradrenaline is linked to ADRA1D/ADRA1B/ADRA1A, ADRB1/ADRB2, ADRA2A group (ADRA2A, ADRA2B, ADRA2C, 141992702 [ADRA2C]) and SLC6A2 (relation type not given)
ADRA1D/ADRA1B/ADRA1A -> GNA11/141987660 [GNAQ]
GNA11/141987660 [GNAQ] -> PLCB4 group
ADRA2A group -> GNB5 group
GNB5 group -| ADCY1 group
ADRB1/ADRB2 -> GNAS
L-Adrenaline/L-Noradrenaline is linked to SLC18A1/SLC18A2 (relation type not given)
Sodium cation/Calcium cation is linked to GRIK1 group (relation type not given)
L-Glutamate is linked to SLC17A7/SLC17A8/SLC17A6 (relation type not given)
Histamine is linked to HRH1, HRH2/141986872 [HRH2] and HRH4/HRH3/141996847 [HRH3] (relation type not given)
HRH4/HRH3/141996847 [HRH3] -> GNB5 group
HRH2/141986872 [HRH2] -> GNAS
HRH1 -> GNA11/141987660 [GNAQ]
Histamine is linked to SLC18A1/SLC18A2 (relation type not given)
4-Aminobutanoate is linked to GABBR2/GABBR1, GABRR3 group (GABRR3, GABRR1, GABRA2, GABRA1, GABRA6, GABRA3, GABRA5, GABRB1, GABRB2, GABRB3, GABRD, GABRE, GABRG1, GABRG2, GABRG3, GABRP, GABRQ, 141983901 [GABRR], 141991673 [GABRP]) and SLC6A11/141977634 [SLC6A12]/141977609 [SLC6A13] (relation type not given)
GABBR2/GABBR1 -> GNB5 group
Glycine is linked to GLRA1/GLRA3 and SLC6A5/SLC6A9 (relation type not given)
Cl- is linked to GLRA1/GLRA3 (relation type not given)
4-Aminobutanoate is linked to SLC32A1/141984512 [SLC32A] (relation type not given)
ATP/ADP/UTP is linked to P2RY1 group (P2RY1, P2RY2, P2RY4, 141989746 [P2RY1], 141993695 [P2RY2]) (relation type not given)
P2RY1 group -> GNA11/141987660 [GNAQ]
Acetylcholine is linked to CHRM1/CHRM3/CHRM5, CHRM2 and CHRNA3 group (CHRNA3, CHRNA4, CHRNB2, CHRNB4, CHRNA6) (relation type not given)
CHRM2 -> GNB5 group
CHRM1/CHRM3/CHRM5 -> GNA11/141987660 [GNAQ]
Glycine is linked to SLC32A1/141984512 [SLC32A] (relation type not given)
ADP/UDP-glucose is linked to P2RY13/P2RY12 (relation type not given)
P2RY13/P2RY12 -> GNB5 group
ATP is linked to P2RX3 group (P2RX3, P2RX4, P2RX5, 141999287 [P2RX2]) (relation type not given)
ATP is linked to ADORA1/ADORA3 (relation type not given)
ADORA1/ADORA3 -> GNAS
Adenosine is linked to ADORA2A/ADORA2B (relation type not given)
ADORA2A/ADORA2B -> GNB5 group
Sodium cation/Calcium cation is linked to P2RX3 group (relation type not given)
Sodium cation/Calcium cation is linked to CHRNA3 group (relation type not given)
CHAT is linked to SLC18A3 via Acetylcholine
POMC -> MC3R/MC4R
MC3R/MC4R -> GNAS
Dopamine is linked to DRD1, DRD5/141978255 [DRD5] and DRD2/DRD3/DRD4 (relation type not given)
DRD1 -> 141987660 [GNAQ]
DRD2/DRD3/DRD4 -> GNB5 group
GNB5 group -| ADCY5
DRD5/141978255 [DRD5] -> GNAL/GNAS
GNAL/GNAS -> ADCY5
Dopamine is linked to SLC18A1/SLC18A2 (relation type not given)
AGRP -| MC3R/MC4R
POMC -> OPRD1/OPRK1/OPRM1
OPRD1/OPRK1/OPRM1 -> GNB5 group
PDYN -> OPRD1/OPRK1/OPRM1
TAC1 -> 141978094 [TACR1]
141978094 [TACR1] -> GNA11/141987660 [GNAQ]
Serotonin is linked to HTR2A/HTR2C/HTR2B, HTR6/HTR7/141986019 [HTR7], HTR1E group (HTR1E, HTR1B, HTR1A, HTR1F, HTR5A, 141995809 [HTR5]), 141998292 [HTR3] and SLC6A4/141999199 [SLC6A4] (relation type not given)
HTR1E group -> GNB5 group
HTR6/HTR7/141986019 [HTR7] -> GNAS
HTR2A/HTR2C/HTR2B -> GNA11/141987660 [GNAQ]
Sodium cation is linked to 141998292 [HTR3] (relation type not given)
Serotonin is linked to SLC18A1/SLC18A2 (relation type not given)

Genes
CHAT (141990907): choline O-acetyltransferase [K00623; EC 2.3.1.6]
PRKCA (141998277): classical protein kinase C alpha type [K02677; EC 2.7.11.13]
CHRM1 (141990581): muscarinic acetylcholine receptor M1 [K04129]
CHRM2 (141977990): muscarinic acetylcholine receptor M2 [K04130]
CHRM3 (141984111): muscarinic acetylcholine receptor M3 [K04131]
CHRM5 (141989284): muscarinic acetylcholine receptor M5 [K04133]
ADRA1A (141978106): adrenergic receptor alpha-1A [K04135]
ADRA1B (141992047): adrenergic receptor alpha-1B [K04136]
ADRA1D (141986877): adrenergic receptor alpha-1D [K04137]
ADRA2A (141991731): adrenergic receptor alpha-2A [K04138]
ADRA2B (141978235): adrenergic receptor alpha-2B [K04139]
ADRA2C (141986812): adrenergic receptor alpha-2C [K04140]
141992702: adrenergic receptor alpha-2C [K04140]
ADRB1 (141991719): adrenergic receptor beta-1 [K04141]
ADRB2 (141992035): adrenergic receptor beta-2 [K04142]
DRD1 (141992011): dopamine receptor D1 [K04144]
DRD2 (141976001): dopamine receptor D2 [K04145]
DRD3 (141984367): dopamine receptor D3 [K04146]
DRD4 (141988793): dopamine receptor D4 [K04147]
HRH1 (141990678): histamine receptor H1 [K04149]
141986872: histamine receptor H2 [K04150]
HRH2 (141991842): histamine receptor H2 [K04150]
HRH4 (141981854): histamine receptor H3 [K04151]
141996847: histamine receptor H3 [K04151]
HRH3 (141997253): histamine receptor H3 [K04151]
HTR1E (141983893): 5-hydroxytryptamine receptor 1 [K04153]
HTR1B (141984704): 5-hydroxytryptamine receptor 1 [K04153]
HTR1A (141987353): 5-hydroxytryptamine receptor 1 [K04153]
HTR1F (141998792): 5-hydroxytryptamine receptor 1 [K04153]
HTR2A (141982059): 5-hydroxytryptamine receptor 2 [K04157]
HTR2C (141993289): 5-hydroxytryptamine receptor 2 [K04157]
HTR2B (141993338): 5-hydroxytryptamine receptor 2 [K04157]
HTR5A (141981798): 5-hydroxytryptamine receptor 5 [K04161]
141995809: 5-hydroxytryptamine receptor 5 [K04161]
HTR6 (142000761): 5-hydroxytryptamine receptor 6 [K04162]
141986019: 5-hydroxytryptamine receptor 7 [K04163]
HTR7 (141991042): 5-hydroxytryptamine receptor 7 [K04163]
MC3R (141997263): melanocortin 3 receptor [K04201]
MC4R (141981536): melanocortin 4 receptor [K04202]
OPRD1 (141974461): delta-type opioid receptor [K04213]
OPRK1 (141982372): kappa-type opioid receptor [K04214]
OPRM1 (141984999): mu-type opioid receptor [K04215]
141978094: tachykinin receptor 1 [K04222]
ADORA1 (141975592): adenosine receptor A1 [K04265]
ADORA2A (141999261): adenosine receptor A2a [K04266]
ADORA2B (142000531): adenosine receptor A2b [K04267]
ADORA3 (141975598): adenosine receptor A3 [K04268]
P2RY2 (141981260): P2Y purinoceptor 2 [K04269]
141993695: P2Y purinoceptor 2 [K04269]
141989746: P2Y purinoceptor 1 [K04270]
P2RY1 (141993909): P2Y purinoceptor 1 [K04270]
P2RY4 (141993582): P2Y purinoceptor 4 [K04271]
P2RY12 (141993919): P2Y purinoceptor 12 [K04298]
GNG12 (141992448): guanine nucleotide-binding protein G(I)/G(S)/G(O) subunit gamma-12 [K04347]
GNB1 (142000868): guanine nucleotide-binding protein G(I)/G(S)/G(T) subunit beta-1 [K04536]
GNB5 (141995258): guanine nucleotide-binding protein subunit beta-5 [K04539]
GNG3 (141991490): guanine nucleotide-binding protein G(I)/G(S)/G(O) subunit gamma-3 [K04540]
GNG4 (141984104): guanine nucleotide-binding protein G(I)/G(S)/G(O) subunit gamma-4 [K04541]
GNG5 (141992401): guanine nucleotide-binding protein G(I)/G(S)/G(O) subunit gamma-5 [K04542]
GNG7 (141977846): guanine nucleotide-binding protein G(I)/G(S)/G(O) subunit gamma-7 [K04543]
GNG10 (141987074): guanine nucleotide-binding protein G(I)/G(S)/G(O) subunit gamma-10 [K04545]
141981735: guanine nucleotide-binding protein G(I)/G(S)/G(O) subunit gamma-11 [K04546]
GNGT2 (141978590): guanine nucleotide-binding protein G(I)/G(S)/G(O) subunit gamma-T2 [K04549]
GRM5 (141989557): metabotropic glutamate receptor 5 [K04604]
GRM2 (141990741): metabotropic glutamate receptor 2 [K04605]
GRM3 (141980877): metabotropic glutamate receptor 3 [K04606]
GRM4 (141975483): metabotropic glutamate receptor 4 [K04607]
141976633: metabotropic glutamate receptor 6 [K04608]
GRM7 (141990408): metabotropic glutamate receptor 7 [K04609]
GRM8 (141980771): metabotropic glutamate receptor 8 [K04610]
GABBR2 (141982765): gamma-aminobutyric acid type B receptor [K04615]
GABBR1 (141998691): gamma-aminobutyric acid type B receptor [K04615]
GNAI3 (141975796): guanine nucleotide-binding protein G(i) subunit alpha [K04630]
GNAI1 (141980866): guanine nucleotide-binding protein G(i) subunit alpha [K04630]
GNAI2 (141990768): guanine nucleotide-binding protein G(i) subunit alpha [K04630]
GNAS (141997408): guanine nucleotide-binding protein G(s) subunit alpha [K04632]
GNAL (141982499): guanine nucleotide-binding protein G(olf) subunit alpha [K04633]
141987660: guanine nucleotide-binding protein G(q) subunit alpha [K04634]
GNA11 (141977885): guanine nucleotide-binding protein subunit alpha-11 [K04635]
CHRNA3 (141995160): nicotinic acetylcholine receptor alpha-3 [K04805]
CHRNA4 (141997245): nicotinic acetylcholine receptor alpha-4 [K04806]
CHRNA6 (141987108): nicotinic acetylcholine receptor alpha-6 [K04808]
CHRNB2 (141977323): nicotinic acetylcholine receptor beta-2 [K04813]
CHRNB4 (141994507): nicotinic acetylcholine receptor beta-4 [K04815]
141998292: 5-hydroxytryptamine receptor 3A-like [K04819]
SLC6A2 (141996513): solute carrier family 6 (neurotransmitter transporter, noradrenalin) member 2 [K05035]
141999199: solute carrier family 6 (neurotransmitter transporter, serotonin) member 4 [K05037]
SLC6A4 (142000396): solute carrier family 6 (neurotransmitter transporter, serotonin) member 4 [K05037]
SLC6A5 (141988998): solute carrier family 6 (neurotransmitter transporter, glycine) member 5/9 [K05038]
SLC6A9 (141992604): solute carrier family 6 (neurotransmitter transporter, glycine) member 5/9 [K05038]
SLC6A11 (141990682): solute carrier family 6 (neurotransmitter transporter, GABA) member 11 [K05044]
141977634: solute carrier family 6 (neurotransmitter transporter, betaine/GABA) member 12 [K05045]
141977609: solute carrier family 6 (neurotransmitter transporter, GABA) member 13 [K05046]
GABRA2 (141986686): gamma-aminobutyric acid receptor subunit alpha [K05175]
GABRA1 (141992058): gamma-aminobutyric acid receptor subunit alpha [K05175]
GABRA6 (141992777): gamma-aminobutyric acid receptor subunit alpha [K05175]
GABRA3 (141994196): gamma-aminobutyric acid receptor subunit alpha [K05175]
GABRA5 (141994940): gamma-aminobutyric acid receptor subunit alpha [K05175]
GABRB1 (141986684): gamma-aminobutyric acid receptor subunit beta [K05181]
GABRB2 (141992057): gamma-aminobutyric acid receptor subunit beta [K05181]
GABRB3 (141994933): gamma-aminobutyric acid receptor subunit beta [K05181]
GABRD (142000850): gamma-aminobutyric acid receptor subunit delta [K05184]
GABRE (141994197): gamma-aminobutyric acid receptor subunit epsilon [K05185]
GABRG1 (141986688): gamma-aminobutyric acid receptor subunit gamma [K05186]
GABRG2 (141992059): gamma-aminobutyric acid receptor subunit gamma [K05186]
GABRG3 (141994963): gamma-aminobutyric acid receptor subunit gamma [K05186]
141991673: gamma-aminobutyric acid receptor subunit pi [K05189]
GABRP (141992785): gamma-aminobutyric acid receptor subunit pi [K05189]
141983901: gamma-aminobutyric acid receptor subunit rho [K05190]
GABRR3 (141983979): gamma-aminobutyric acid receptor subunit rho [K05190]
GABRR1 (141984753): gamma-aminobutyric acid receptor subunit rho [K05190]
GABRQ (141994195): gamma-aminobutyric acid receptor subunit theta [K05192]
GLRA1 (141991873): glycine receptor alpha-1 [K05193]
GLRA3 (141986573): glycine receptor alpha-3 [K05195]
GRIA1 (141991869): glutamate receptor 1 [K05197]
GRIA2 (141986510): glutamate receptor 2 [K05198]
GRIA3 (141993166): glutamate receptor 3 [K05199]
GRIA4 (141990283): glutamate receptor 4 [K05200]
GRIK1 (141998221): glutamate receptor, ionotropic kainate 1 [K05201]
GRIK2 (141984785): glutamate receptor, ionotropic kainate 2 [K05202]
GRIK3 (141974663): glutamate receptor, ionotropic kainate 3 [K05203]
GRIK4 (141976061): glutamate receptor, ionotropic kainate 4 [K05204]
GRIK5 (141977242): glutamate receptor, ionotropic kainate 5 [K05205]
GRIN1 (141999808): glutamate receptor ionotropic, NMDA 1 [K05208]
GRIN2A (141994934): glutamate receptor ionotropic, NMDA 2A [K05209]
GRIN2C (141998301): glutamate receptor ionotropic, NMDA 2C [K05211]
GRIN2D (141976281): glutamate receptor ionotropic, NMDA 2D [K05212]
GRIN3A (141987794): glutamate receptor ionotropic, NMDA 3A [K05213]
GRIN3B (141977899): glutamate receptor ionotropic, NMDA 3B [K05214]
141999287: P2X purinoceptor 2 [K05216]
P2RX3 (141988668): P2X purinoceptor 3 [K05217]
P2RX4 (141999430): P2X purinoceptor 4 [K05218]
P2RX5 (142000408): P2X purinoceptor 5 [K05219]
POMC (141983735): proopiomelanocortin [K05228]
AGRP (141996766): agouti related protein [K05231]
TAC1 (141983127): tachykinin 1 [K05239]
SLC1A1 (141987707): excitatory amino acid transporter 3 [K05612]
141976683: solute carrier family 1 (glial high affinity glutamate transporter), member 2 [K05613]
SLC1A2 (141989042): solute carrier family 1 (glial high affinity glutamate transporter), member 2 [K05613]
SLC1A3 (141987279): solute carrier family 1 (glial high affinity glutamate transporter), member 3 [K05614]
141977793: solute carrier family 1 (high affinity glutamate/aspartate transporter), member 6 [K05617]
141977880: solute carrier family 1 (glutamate transporter), member 7 [K05618]
SLC1A7 (141992516): solute carrier family 1 (glutamate transporter), member 7 [K05618]
141978255: dopamine receptor D5 [K05840]
DRD5 (141985976): dopamine receptor D5 [K05840]
PLCB4 (141985487): phosphatidylinositol phospholipase C, beta [K05858; EC 3.1.4.11]
PLCB1 (141985489): phosphatidylinositol phospholipase C, beta [K05858; EC 3.1.4.11]
PLCB2 (141989270): phosphatidylinositol phospholipase C, beta [K05858; EC 3.1.4.11]
PLCB3 (141990556): phosphatidylinositol phospholipase C, beta [K05858; EC 3.1.4.11]
ADCY1 (141982835): adenylate cyclase 1 [K08041; EC 4.6.1.1]
ADCY2 (141982733): adenylate cyclase 2 [K08042; EC 4.6.1.1]
ADCY3 (141984368): adenylate cyclase 3 [K08043; EC 4.6.1.1]
ADCY4 (141997537): adenylate cyclase 4 [K08044; EC 4.6.1.1]
ADCY5 (141995760): adenylate cyclase 5 [K08045; EC 4.6.1.1]
ADCY6 (141975238): adenylate cyclase 6 [K08046; EC 4.6.1.1]
ADCY7 (141996533): adenylate cyclase 7 [K08047; EC 4.6.1.1]
ADCY8 (141982098): adenylate cyclase 8 [K08048; EC 4.6.1.1]
ADCY9 (141995006): adenylate cyclase 9 [K08049; EC 4.6.1.1]
SLC18A1 (141978115): MFS transporter, DHA1 family, solute carrier family 18 (vesicular amine transporter), member A1/2 [K08155]
SLC18A2 (141991145): MFS transporter, DHA1 family, solute carrier family 18 (vesicular amine transporter), member A1/2 [K08155]
P2RY13 (141993917): P2Y purinoceptor 13 [K08388]
SLC17A7 (141976687): MFS transporter, ACS family, solute carrier family 17 (sodium-dependent inorganic phosphate cotransporter), member 6/7/8 [K12302]
SLC17A8 (141986472): MFS transporter, ACS family, solute carrier family 17 (sodium-dependent inorganic phosphate cotransporter), member 6/7/8 [K12302]
SLC17A6 (141988989): MFS transporter, ACS family, solute carrier family 17 (sodium-dependent inorganic phosphate cotransporter), member 6/7/8 [K12302]
SLC18A3 (141991618): MFS transporter, DHA1 family, solute carrier family 18 (vesicular acetylcholine transporter), member A3 [K14636]
141984512: solute carrier family 32 (vesicular inhibitory amino acid transporter) [K15015]
SLC32A1 (141997798): solute carrier family 32 (vesicular inhibitory amino acid transporter) [K15015]
PDYN (141997821): proenkephalin B (prodynorphin) [K15840]
PRKCB (141994701): classical protein kinase C beta type [K19662; EC 2.7.11.13]
PRKCG (141976902): classical protein kinase C gamma type [K19663; EC 2.7.11.13]

This pathway is Neuroactive ligand signaling - Natator depressus (flatback sea turtle).
KEGG pathway nds04082
Class: Environmental Information Processing > Signaling molecules and interaction
